SRR22360832_bin.23 (ParkinsonLab/Chicken_microbiome), a genome-scale metabolic model of Candidatus Scatosoma pullistercoris: subsystems with one or two reactions (part 1 of 2)

NAD salvage pathway III (to nicotinamide riboside)
- H2O + NAD -> AMP + 2 H+ + Nicotinamide ribonucleotide in the cytosol. NAD+ phosphohydrolase (EC 3.6.1.23, 3.6.1.9, 3.6.1.19), encoded by k141_94303_2480_1155.
- H2O + Deamido-NAD -> AMP + 2 H+ + Nicotinate ribonucleotide in the cytosol. Deamino-NAD+ nucleotidohydrolase (EC 3.6.1.23, 3.6.1.9, 3.6.1.19), encoded by k141_94303_2480_1155.

polyphosphate metabolism
- ATP + PPi <-> ADP + Triphosphate in the cytosol. polyphosphate kinase (EC 2.7.4.1), encoded by k141_217473_3338_5350.
- ATP + Phosphate -> ADP + PPi in the cytosol. polyphosphate kinase (EC 2.7.4.1), encoded by k141_217473_3338_5350.

NAD biosynthesis III (from nicotinamide)
- Nicotinamide ribonucleotide + ATP <-> NAD + PPi in the cytosol. ATP:nicotinamide-nucleotide adenylyltransferase (EC 2.7.7.18), no gene assigned.
- ATP + Nicotinate ribonucleotide <-> PPi + Deamido-NAD in the cytosol. ATP:nicotinamide-nucleotide adenylyltransferase (EC 2.7.7.18), no gene assigned.

NAD salvage pathway IV (from nicotinamide riboside)
- Nicotinamide ribonucleotide + ATP <-> NAD + PPi in the cytosol. ATP:nicotinamide-nucleotide adenylyltransferase (EC 2.7.7.18), no gene assigned.
- ATP + Nicotinate ribonucleotide <-> PPi + Deamido-NAD in the cytosol. ATP:nicotinamide-nucleotide adenylyltransferase (EC 2.7.7.18), no gene assigned.

L-lysine fermentation to acetate and butanoate
- Phosphate + Acetyl-CoA <-> CoA + Acetylphosphate in the cytosol. acetyl-CoA:phosphate acetyltransferase (EC 2.3.1.8), encoded by k141_20758_2_790.
- ATP + Acetate <-> ADP + Acetylphosphate in the cytosol. ATP:acetate phosphotransferase (EC 2.7.2.1), encoded by k141_20758_821_2059.

gallate degradation III (anaerobic)
- Phosphate + Acetyl-CoA <-> CoA + Acetylphosphate in the cytosol. acetyl-CoA:phosphate acetyltransferase (EC 2.3.1.8), encoded by k141_20758_2_790.
- ATP + Acetate <-> ADP + Acetylphosphate in the cytosol. ATP:acetate phosphotransferase (EC 2.7.2.1), encoded by k141_20758_821_2059.

acetate and ATP formation from acetyl-CoA I
- Phosphate + Acetyl-CoA <-> CoA + Acetylphosphate in the cytosol. acetyl-CoA:phosphate acetyltransferase (EC 2.3.1.8), encoded by k141_20758_2_790.
- ATP + Acetate <-> ADP + Acetylphosphate in the cytosol. ATP:acetate phosphotransferase (EC 2.7.2.1), encoded by k141_20758_821_2059.

sulfoacetaldehyde degradation I
- Phosphate + Acetyl-CoA <-> CoA + Acetylphosphate in the cytosol. acetyl-CoA:phosphate acetyltransferase (EC 2.3.1.8), encoded by k141_20758_2_790.

pyruvate fermentation to acetate II
- Phosphate + Acetyl-CoA <-> CoA + Acetylphosphate in the cytosol. acetyl-CoA:phosphate acetyltransferase (EC 2.3.1.8), encoded by k141_20758_2_790.
- ATP + Acetate <-> ADP + Acetylphosphate in the cytosol. ATP:acetate phosphotransferase (EC 2.7.2.1), encoded by k141_20758_821_2059.

sulfolactate degradation II
- Phosphate + Acetyl-CoA <-> CoA + Acetylphosphate in the cytosol. acetyl-CoA:phosphate acetyltransferase (EC 2.3.1.8), encoded by k141_20758_2_790.

lactate fermentation to acetate, CO2 and hydrogen (Desulfovibrionales)
- Phosphate + Acetyl-CoA <-> CoA + Acetylphosphate in the cytosol. acetyl-CoA:phosphate acetyltransferase (EC 2.3.1.8), encoded by k141_20758_2_790.
- ATP + Acetate <-> ADP + Acetylphosphate in the cytosol. ATP:acetate phosphotransferase (EC 2.7.2.1), encoded by k141_20758_821_2059.

L-alanine degradation II (to D-lactate)
- H2O + NAD + L-Glutamate <-> H+ + NH3 + NADH + 2-Oxoglutarate in the cytosol. L-Glutamate:NAD+ oxidoreductase (deaminating) (EC 1.4.1.3), encoded by k141_82991_1764_454.
- NAD + D-Lactate <-> H+ + NADH + Pyruvate in the cytosol. (R)-Lactate:NAD+ oxidoreductase (EC 1.1.1.28), encoded by k141_50663_2516_1569.

L-glutamate degradation I
- H2O + NAD + L-Glutamate <-> H+ + NH3 + NADH + 2-Oxoglutarate in the cytosol. L-Glutamate:NAD+ oxidoreductase (deaminating) (EC 1.4.1.3), encoded by k141_82991_1764_454.

L-glutamate biosynthesis II
- H2O + NAD + L-Glutamate <-> H+ + NH3 + NADH + 2-Oxoglutarate in the cytosol. L-Glutamate:NAD+ oxidoreductase (deaminating) (EC 1.4.1.3), encoded by k141_82991_1764_454.
- H2O + L-Glutamate + NADP <-> H+ + NH3 + 2-Oxoglutarate + NADPH in the cytosol. L-Glutamate:NADP+ oxidoreductase (deaminating) (EC 1.4.1.3), encoded by k141_82991_1764_454.

L-glutamate degradation V (via hydroxyglutarate)
- H2O + NAD + L-Glutamate <-> H+ + NH3 + NADH + 2-Oxoglutarate in the cytosol. L-Glutamate:NAD+ oxidoreductase (deaminating) (EC 1.4.1.3), encoded by k141_82991_1764_454.

4-aminobutanoate degradation V
- H2O + NAD + L-Glutamate <-> H+ + NH3 + NADH + 2-Oxoglutarate in the cytosol. L-Glutamate:NAD+ oxidoreductase (deaminating) (EC 1.4.1.3), encoded by k141_82991_1764_454.

L-glutamate degradation X
- H2O + NAD + L-Glutamate <-> H+ + NH3 + NADH + 2-Oxoglutarate in the cytosol. L-Glutamate:NAD+ oxidoreductase (deaminating) (EC 1.4.1.3), encoded by k141_82991_1764_454.
- H2O + L-Glutamate + NADP <-> H+ + NH3 + 2-Oxoglutarate + NADPH in the cytosol. L-Glutamate:NADP+ oxidoreductase (deaminating) (EC 1.4.1.3), encoded by k141_82991_1764_454.

methylaspartate cycle
- H2O + NAD + L-Glutamate <-> H+ + NH3 + NADH + 2-Oxoglutarate in the cytosol. L-Glutamate:NAD+ oxidoreductase (deaminating) (EC 1.4.1.3), encoded by k141_82991_1764_454.
- L-Malate <-> H2O + Fumarate in the cytosol. (S)-malate hydro-lyase (fumarate-forming) (EC 4.2.1.2), encoded by k141_233957_2918_1548.

ethene biosynthesis IV (engineered)
- H2O + NAD + L-Glutamate <-> H+ + NH3 + NADH + 2-Oxoglutarate in the cytosol. L-Glutamate:NAD+ oxidoreductase (deaminating) (EC 1.4.1.3), encoded by k141_82991_1764_454.

L-glutamate degradation XI (reductive Stickland reaction)
- H2O + NAD + L-Glutamate <-> H+ + NH3 + NADH + 2-Oxoglutarate in the cytosol. L-Glutamate:NAD+ oxidoreductase (deaminating) (EC 1.4.1.3), encoded by k141_82991_1764_454.

L-glutamate biosynthesis III
- H2O + L-Glutamate + NADP <-> H+ + NH3 + 2-Oxoglutarate + NADPH in the cytosol. L-Glutamate:NADP+ oxidoreductase (deaminating) (EC 1.4.1.3), encoded by k141_82991_1764_454.

trans-4-hydroxy-L-proline degradation II
- H2O + NADP + 2,5-Dioxopentanoate <-> 2 H+ + 2-Oxoglutarate + NADPH in the cytosol. 2,5-dioxopentanoate:NADP+ 5-oxidoreductase (EC 1.2.1.3, 1.1.1.70), encoded by k141_92372_5643_4342.

L-arabinose degradation III
- H2O + NADP + 2,5-Dioxopentanoate <-> 2 H+ + 2-Oxoglutarate + NADPH in the cytosol. 2,5-dioxopentanoate:NADP+ 5-oxidoreductase (EC 1.2.1.3, 1.1.1.70), encoded by k141_92372_5643_4342.

D-galacturonate degradation II
- H2O + NADP + 2,5-Dioxopentanoate <-> 2 H+ + 2-Oxoglutarate + NADPH in the cytosol. 2,5-dioxopentanoate:NADP+ 5-oxidoreductase (EC 1.2.1.3, 1.1.1.70), encoded by k141_92372_5643_4342.

D-galactarate degradation II
- H2O + NADP + 2,5-Dioxopentanoate <-> 2 H+ + 2-Oxoglutarate + NADPH in the cytosol. 2,5-dioxopentanoate:NADP+ 5-oxidoreductase (EC 1.2.1.3, 1.1.1.70), encoded by k141_92372_5643_4342.

D-glucarate degradation II
- H2O + NADP + 2,5-Dioxopentanoate <-> 2 H+ + 2-Oxoglutarate + NADPH in the cytosol. 2,5-dioxopentanoate:NADP+ 5-oxidoreductase (EC 1.2.1.3, 1.1.1.70), encoded by k141_92372_5643_4342.

D-glucuronate degradation II
- H2O + NADP + 2,5-Dioxopentanoate <-> 2 H+ + 2-Oxoglutarate + NADPH in the cytosol. 2,5-dioxopentanoate:NADP+ 5-oxidoreductase (EC 1.2.1.3, 1.1.1.70), encoded by k141_92372_5643_4342.

L-lyxonate degradation
- H2O + NADP + 2,5-Dioxopentanoate <-> 2 H+ + 2-Oxoglutarate + NADPH in the cytosol. 2,5-dioxopentanoate:NADP+ 5-oxidoreductase (EC 1.2.1.3, 1.1.1.70), encoded by k141_92372_5643_4342.

D-xylose degradation V
- H2O + NADP + 2,5-Dioxopentanoate <-> 2 H+ + 2-Oxoglutarate + NADPH in the cytosol. 2,5-dioxopentanoate:NADP+ 5-oxidoreductase (EC 1.2.1.3, 1.1.1.70), encoded by k141_92372_5643_4342.

type I lipoteichoic acid biosynthesis (S. aureus)
- Glucose-1-phosphate + UTP <-> PPi + UDP-glucose in the cytosol. UTP:alpha-D-glucose-1-phosphate uridylyltransferase (EC 2.7.7.64, 2.7.7.9), encoded by k141_104608_1257_490.

purine nucleobases degradation I (anaerobic)
- ATP + Acetate <-> ADP + Acetylphosphate in the cytosol. ATP:acetate phosphotransferase (EC 2.7.2.1), encoded by k141_20758_821_2059.

glycine degradation (Stickland reaction)
- ATP + Acetate <-> ADP + Acetylphosphate in the cytosol. ATP:acetate phosphotransferase (EC 2.7.2.1), encoded by k141_20758_821_2059.

glycine biosynthesis III
- L-Alanine + Glyoxalate -> Pyruvate + Glycine in the cytosol. L-Alanine:glyoxylate aminotransferase (EC 2.6.1.44), encoded by k141_94600_3113_4084 or k141_96110_4089_2962.

L-alanine degradation I
- L-Alanine <-> D-Alanine in the cytosol. alanine racemase (EC 5.1.1.10, 5.1.1.1), encoded by k141_155481_5732_4605.

ansatrienin biosynthesis
- L-Alanine <-> D-Alanine in the cytosol. alanine racemase (EC 5.1.1.10, 5.1.1.1), encoded by k141_155481_5732_4605.

PWY-8072
- L-Alanine <-> D-Alanine in the cytosol. alanine racemase (EC 5.1.1.10, 5.1.1.1), encoded by k141_155481_5732_4605.

UDP-N-acetyl-D-galactosamine biosynthesis I
- UDP-N-acetylglucosamine <-> UDP-N-acetyl-D-galactosamine in the cytosol. UDP-N-acetyl-D-glucosamine 4-epimerase (EC 5.1.3.7), encoded by k141_42424_2_766.

teichuronic acid biosynthesis (B. subtilis 168)
- UDP-N-acetylglucosamine <-> UDP-N-acetyl-D-galactosamine in the cytosol. UDP-N-acetyl-D-glucosamine 4-epimerase (EC 5.1.3.7), encoded by k141_42424_2_766.

ectoine biosynthesis
- ATP + L-Aspartate <-> ADP + 4-Phospho-L-aspartate in the cytosol. ATP:L-aspartate 4-phosphotransferase (EC 2.7.2.4), encoded by k141_254616_5403_6707.

spermidine biosynthesis II
- ATP + L-Aspartate <-> ADP + 4-Phospho-L-aspartate in the cytosol. ATP:L-aspartate 4-phosphotransferase (EC 2.7.2.4), encoded by k141_254616_5403_6707.

norspermidine biosynthesis
- ATP + L-Aspartate <-> ADP + 4-Phospho-L-aspartate in the cytosol. ATP:L-aspartate 4-phosphotransferase (EC 2.7.2.4), encoded by k141_254616_5403_6707.

grixazone biosynthesis
- ATP + L-Aspartate <-> ADP + 4-Phospho-L-aspartate in the cytosol. ATP:L-aspartate 4-phosphotransferase (EC 2.7.2.4), encoded by k141_254616_5403_6707.

L-methionine biosynthesis IV
- ATP + L-Aspartate <-> ADP + 4-Phospho-L-aspartate in the cytosol. ATP:L-aspartate 4-phosphotransferase (EC 2.7.2.4), encoded by k141_254616_5403_6707.

dipicolinate biosynthesis
- ATP + L-Aspartate <-> ADP + 4-Phospho-L-aspartate in the cytosol. ATP:L-aspartate 4-phosphotransferase (EC 2.7.2.4), encoded by k141_254616_5403_6707.

platensimycin biosynthesis
- ATP + L-Aspartate <-> ADP + 4-Phospho-L-aspartate in the cytosol. ATP:L-aspartate 4-phosphotransferase (EC 2.7.2.4), encoded by k141_254616_5403_6707.

cremeomycin biosynthesis
- ATP + L-Aspartate <-> ADP + 4-Phospho-L-aspartate in the cytosol. ATP:L-aspartate 4-phosphotransferase (EC 2.7.2.4), encoded by k141_254616_5403_6707.

PWY-6559-2
- ATP + L-Aspartate <-> ADP + 4-Phospho-L-aspartate in the cytosol. ATP:L-aspartate 4-phosphotransferase (EC 2.7.2.4), encoded by k141_254616_5403_6707.

L-asparagine degradation I
- H2O + L-Asparagine -> NH3 + L-Aspartate in the cytosol. L-Asparagine amidohydrolase (EC 3.5.1.38, 3.5.1.1), encoded by k141_206482_122_1108.

PWY-8402
- H2O + L-Asparagine -> NH3 + L-Aspartate in the cytosol. L-Asparagine amidohydrolase (EC 3.5.1.38, 3.5.1.1), encoded by k141_206482_122_1108.

L-aspartate degradation II (aerobic)
- L-Aspartate -> NH3 + Fumarate in the cytosol. L-Aspartate ammonia-lyase (EC 4.3.1.1), encoded by k141_233957_2918_1548.

L-aspartate degradation III (anaerobic)
- L-Aspartate -> NH3 + Fumarate in the cytosol. L-Aspartate ammonia-lyase (EC 4.3.1.1), encoded by k141_233957_2918_1548.

PWY-8419
- L-Aspartate -> NH3 + Fumarate in the cytosol. L-Aspartate ammonia-lyase (EC 4.3.1.1), encoded by k141_233957_2918_1548.

CMP phosphorylation
- H+ + ATP + CMP -> ADP + CDP in the cytosol. ATP:CMP phosphotransferase (EC 2.7.4.22, 2.7.4.14, 2.7.4.5), encoded by k141_123923_5559_6254 or k141_5204_83_721.
- H+ + ATP + dCMP <-> ADP + dCDP in the cytosol. ATP:dCMP phosphotransferase (EC 2.7.4.22, 2.7.4.14, 2.7.4.5), encoded by k141_123923_5559_6254 or k141_5204_83_721.

D-cycloserine biosynthesis
- Acetyl-CoA + L-Serine -> CoA + O-Acetyl-L-serine in the cytosol. acetyl-CoA:L-serine O-acetyltransferase (EC 2.3.1.30), encoded by k141_148460_2502_3158.

L-cysteine biosynthesis VII (from S-sulfo-L-cysteine)
- Acetyl-CoA + L-Serine -> CoA + O-Acetyl-L-serine in the cytosol. acetyl-CoA:L-serine O-acetyltransferase (EC 2.3.1.30), encoded by k141_148460_2502_3158.

L-tyrosine degradation II
- 2-Oxoglutarate + L-Tryptophan <-> L-Glutamate + Indolepyruvate in the cytosol. L-Tryptophan:2-oxoglutarate aminotransferase (EC 2.6.1.1, 2.6.1.57, 2.6.1.27), encoded by k141_34593_2485_1301.
- 2-Oxoglutarate + 5-Hydroxy-L-tryptophan <-> L-Glutamate + 5-Hydroxyindolepyruvate in the cytosol. 5-Hydroxy-L-tryptophan:2-oxoglutarate aminotransferase (EC 2.6.1.1, 2.6.1.57, 2.6.1.27), encoded by k141_34593_2485_1301.

4-hydroxyphenylpyruvate biosynthesis
- 2-Oxoglutarate + L-Tryptophan <-> L-Glutamate + Indolepyruvate in the cytosol. L-Tryptophan:2-oxoglutarate aminotransferase (EC 2.6.1.1, 2.6.1.57, 2.6.1.27), encoded by k141_34593_2485_1301.
- 2-Oxoglutarate + 5-Hydroxy-L-tryptophan <-> L-Glutamate + 5-Hydroxyindolepyruvate in the cytosol. 5-Hydroxy-L-tryptophan:2-oxoglutarate aminotransferase (EC 2.6.1.1, 2.6.1.57, 2.6.1.27), encoded by k141_34593_2485_1301.

L-tyrosine degradation IV (to 4-methylphenol)
- 2-Oxoglutarate + L-Tryptophan <-> L-Glutamate + Indolepyruvate in the cytosol. L-Tryptophan:2-oxoglutarate aminotransferase (EC 2.6.1.1, 2.6.1.57, 2.6.1.27), encoded by k141_34593_2485_1301.
- 2-Oxoglutarate + 5-Hydroxy-L-tryptophan <-> L-Glutamate + 5-Hydroxyindolepyruvate in the cytosol. 5-Hydroxy-L-tryptophan:2-oxoglutarate aminotransferase (EC 2.6.1.1, 2.6.1.57, 2.6.1.27), encoded by k141_34593_2485_1301.

indole-3-acetate biosynthesis VI (bacteria)
- 2-Oxoglutarate + L-Tryptophan <-> L-Glutamate + Indolepyruvate in the cytosol. L-Tryptophan:2-oxoglutarate aminotransferase (EC 2.6.1.1, 2.6.1.57, 2.6.1.27), encoded by k141_34593_2485_1301.
- 2-Oxoglutarate + 5-Hydroxy-L-tryptophan <-> L-Glutamate + 5-Hydroxyindolepyruvate in the cytosol. 5-Hydroxy-L-tryptophan:2-oxoglutarate aminotransferase (EC 2.6.1.1, 2.6.1.57, 2.6.1.27), encoded by k141_34593_2485_1301.

L-tyrosine degradation I
- 2-Oxoglutarate + L-Tryptophan <-> L-Glutamate + Indolepyruvate in the cytosol. L-Tryptophan:2-oxoglutarate aminotransferase (EC 2.6.1.1, 2.6.1.57, 2.6.1.27), encoded by k141_34593_2485_1301.
- 2-Oxoglutarate + 5-Hydroxy-L-tryptophan <-> L-Glutamate + 5-Hydroxyindolepyruvate in the cytosol. 5-Hydroxy-L-tryptophan:2-oxoglutarate aminotransferase (EC 2.6.1.1, 2.6.1.57, 2.6.1.27), encoded by k141_34593_2485_1301.

L-tyrosine biosynthesis I
- 2-Oxoglutarate + L-Tryptophan <-> L-Glutamate + Indolepyruvate in the cytosol. L-Tryptophan:2-oxoglutarate aminotransferase (EC 2.6.1.1, 2.6.1.57, 2.6.1.27), encoded by k141_34593_2485_1301.
- 2-Oxoglutarate + 5-Hydroxy-L-tryptophan <-> L-Glutamate + 5-Hydroxyindolepyruvate in the cytosol. 5-Hydroxy-L-tryptophan:2-oxoglutarate aminotransferase (EC 2.6.1.1, 2.6.1.57, 2.6.1.27), encoded by k141_34593_2485_1301.

L-homophenylalanine biosynthesis
- 2-Oxoglutarate + L-Phenylalanine <-> L-Glutamate + Phenylpyruvate in the cytosol. L-Phenylalanine:2-oxoglutarate aminotransferase (EC 2.6.1.1, 2.6.1.57, 2.6.1.27), encoded by k141_34593_2485_1301.

pyruvate fermentation to lactate
- NAD + L-Lactate <-> H+ + NADH + Pyruvate in the cytosol. (S)-Lactate:NAD+ oxidoreductase (EC 1.1.1.27), encoded by k141_233957_3923_2994.
- NAD + 3-Mercaptolactate <-> H+ + NADH + Mercaptopyruvate in the cytosol. 3-Mercaptolactate:NAD+ oxidoreductase (EC 1.1.1.27), encoded by k141_233957_3923_2994.

vancomycin resistance I
- NAD + D-Lactate <-> H+ + NADH + Pyruvate in the cytosol. (R)-Lactate:NAD+ oxidoreductase (EC 1.1.1.28), encoded by k141_50663_2516_1569.

PWY-8274
- NAD + D-Lactate <-> H+ + NADH + Pyruvate in the cytosol. (R)-Lactate:NAD+ oxidoreductase (EC 1.1.1.28), encoded by k141_50663_2516_1569.

D-xylose degradation IV
- NAD + Glycolate -> H+ + NADH + Glyoxalate in the cytosol. Glycolate:NAD+ oxidoreductase (EC 1.1.1.29), encoded by k141_96110_11782_12684.
- NAD + Glycerate <-> H+ + NADH + Hydroxypyruvate in the cytosol. D-Glycerate:NAD+ 2-oxidoreductase (EC 1.1.1.81), encoded by k141_96110_11782_12684.

CDP-diacylglycerol biosynthesis II
- H+ + NADH + Glycerone-phosphate -> NAD + Glycerol-3-phosphate in the cytosol. sn-Glycerol-3-phosphate:NAD+ 2-oxidoreductase (EC 1.1.1.94), encoded by k141_124997_4232_3255.
- H+ + NADPH + Glycerone-phosphate -> NADP + Glycerol-3-phosphate in the cytosol. sn-Glycerol-3-phosphate:NADP+ 2-oxidoreductase (EC 1.1.1.94), encoded by k141_124997_4232_3255.

CDP-diacylglycerol biosynthesis I
- H+ + NADH + Glycerone-phosphate -> NAD + Glycerol-3-phosphate in the cytosol. sn-Glycerol-3-phosphate:NAD+ 2-oxidoreductase (EC 1.1.1.94), encoded by k141_124997_4232_3255.
- H+ + NADPH + Glycerone-phosphate -> NADP + Glycerol-3-phosphate in the cytosol. sn-Glycerol-3-phosphate:NADP+ 2-oxidoreductase (EC 1.1.1.94), encoded by k141_124997_4232_3255.

CDP-diacylglycerol biosynthesis III
- H+ + NADH + Glycerone-phosphate -> NAD + Glycerol-3-phosphate in the cytosol. sn-Glycerol-3-phosphate:NAD+ 2-oxidoreductase (EC 1.1.1.94), encoded by k141_124997_4232_3255.
- H+ + NADPH + Glycerone-phosphate -> NADP + Glycerol-3-phosphate in the cytosol. sn-Glycerol-3-phosphate:NADP+ 2-oxidoreductase (EC 1.1.1.94), encoded by k141_124997_4232_3255.

L-cysteine degradation III
- 2-Oxoglutarate + L-Cysteine <-> L-Glutamate + Mercaptopyruvate in the cytosol. L-Cysteine:2-oxoglutarate aminotransferase (EC 2.6.1.1), encoded by k141_34593_2485_1301.

putrescine degradation I
- 2 H+ + NADH + beta-Alanine <-> H2O + NAD + 3-Aminopropanal in the cytosol. 3-aminopropanal:NAD+ oxidoreductase (EC 1.2.1.3, 1.1.1.70), encoded by k141_92372_5643_4342.
- H2O + NAD + 4-Aminobutanal -> 2 H+ + NADH + GABA in the cytosol. 4-aminobutanal:NAD+ 1-oxidoreductase (EC 1.2.1.3, 1.1.1.70), encoded by k141_92372_5643_4342.

L-lysine degradation I
- 2 H+ + NADH + beta-Alanine <-> H2O + NAD + 3-Aminopropanal in the cytosol. 3-aminopropanal:NAD+ oxidoreductase (EC 1.2.1.3, 1.1.1.70), encoded by k141_92372_5643_4342.
- H2O + NAD + 4-Aminobutanal -> 2 H+ + NADH + GABA in the cytosol. 4-aminobutanal:NAD+ 1-oxidoreductase (EC 1.2.1.3, 1.1.1.70), encoded by k141_92372_5643_4342.

putrescine degradation IV
- 2 H+ + NADH + beta-Alanine <-> H2O + NAD + 3-Aminopropanal in the cytosol. 3-aminopropanal:NAD+ oxidoreductase (EC 1.2.1.3, 1.1.1.70), encoded by k141_92372_5643_4342.
- H2O + NAD + 4-Aminobutanal -> 2 H+ + NADH + GABA in the cytosol. 4-aminobutanal:NAD+ 1-oxidoreductase (EC 1.2.1.3, 1.1.1.70), encoded by k141_92372_5643_4342.

putrescine degradation V
- 2 H+ + NADH + beta-Alanine <-> H2O + NAD + 3-Aminopropanal in the cytosol. 3-aminopropanal:NAD+ oxidoreductase (EC 1.2.1.3, 1.1.1.70), encoded by k141_92372_5643_4342.
- H2O + NAD + 4-Aminobutanal -> 2 H+ + NADH + GABA in the cytosol. 4-aminobutanal:NAD+ 1-oxidoreductase (EC 1.2.1.3, 1.1.1.70), encoded by k141_92372_5643_4342.

L-lysine degradation X
- 2 H+ + NADH + beta-Alanine <-> H2O + NAD + 3-Aminopropanal in the cytosol. 3-aminopropanal:NAD+ oxidoreductase (EC 1.2.1.3, 1.1.1.70), encoded by k141_92372_5643_4342.
- H2O + NAD + 4-Aminobutanal -> 2 H+ + NADH + GABA in the cytosol. 4-aminobutanal:NAD+ 1-oxidoreductase (EC 1.2.1.3, 1.1.1.70), encoded by k141_92372_5643_4342.

reductive acetyl coenzyme A pathway I (homoacetogenic bacteria)
- ATP + Formate + Tetrahydrofolate -> ADP + Phosphate + 10-Formyltetrahydrofolate in the cytosol. Formate:tetrahydrofolate ligase (ADP-forming) (EC 6.3.4.3), encoded by k141_116827_599_2242.

formate assimilation into 5,10-methylenetetrahydrofolate
- ATP + Formate + Tetrahydrofolate -> ADP + Phosphate + 10-Formyltetrahydrofolate in the cytosol. Formate:tetrahydrofolate ligase (ADP-forming) (EC 6.3.4.3), encoded by k141_116827_599_2242.

LWP-GS
- ATP + Formate + Tetrahydrofolate -> ADP + Phosphate + 10-Formyltetrahydrofolate in the cytosol. Formate:tetrahydrofolate ligase (ADP-forming) (EC 6.3.4.3), encoded by k141_116827_599_2242.

glycine biosynthesis I
- H2O + Glycine + 5-10-Methylenetetrahydrofolate <-> L-Serine + Tetrahydrofolate in the cytosol. 5,10-Methylenetetrahydrofolate:glycine hydroxymethyltransferase (EC 2.1.2.1), encoded by k141_227055_1411_176.
- L-Serine + H4MPT -> H2O + Glycine + 5,10-Methylenetetrahydromethanopterin in the cytosol. 5,10-methylenetetrahydromethanopterin:glycine hydroxymethyltransferase (EC 2.1.2.1), encoded by k141_227055_1411_176. Closed in the default model.

glycine betaine degradation I
- H2O + Glycine + 5-10-Methylenetetrahydrofolate <-> L-Serine + Tetrahydrofolate in the cytosol. 5,10-Methylenetetrahydrofolate:glycine hydroxymethyltransferase (EC 2.1.2.1), encoded by k141_227055_1411_176.
- L-Serine + H4MPT -> H2O + Glycine + 5,10-Methylenetetrahydromethanopterin in the cytosol. 5,10-methylenetetrahydromethanopterin:glycine hydroxymethyltransferase (EC 2.1.2.1), encoded by k141_227055_1411_176. Closed in the default model.

glycine betaine degradation III
- H2O + Glycine + 5-10-Methylenetetrahydrofolate <-> L-Serine + Tetrahydrofolate in the cytosol. 5,10-Methylenetetrahydrofolate:glycine hydroxymethyltransferase (EC 2.1.2.1), encoded by k141_227055_1411_176.
- L-Serine + H4MPT -> H2O + Glycine + 5,10-Methylenetetrahydromethanopterin in the cytosol. 5,10-methylenetetrahydromethanopterin:glycine hydroxymethyltransferase (EC 2.1.2.1), encoded by k141_227055_1411_176. Closed in the default model.

CDP-4-dehydro-3,6-dideoxy-D-glucose biosynthesis
- Glucose-1-phosphate + CTP <-> PPi + CDP-glucose in the cytosol. CTP:alpha-D-glucose-1-phosphate cytidylyltransferase (EC 2.7.7.33), encoded by k141_104608_1257_490.

pyrimidine nucleobases salvage I
- Uracil + PRPP -> H+ + PPi + UMP in the cytosol. UMP:diphosphate phospho-alpha-D-ribosyltransferase (EC 2.4.2.9), encoded by k141_232303_3071_2451.

methylglyoxal degradation III
- NAD + Glycerol <-> H+ + NADH + D-Glyceraldehyde in the cytosol. Glycerol:NAD+ oxidoreductase (EC 1.1.1.1), encoded by k141_153752_1405_2619 or k141_187810_1771_2823.
- NADP + Glycerol <-> H+ + NADPH + D-Glyceraldehyde in the cytosol. Glycerol:NADP+ oxidoreductase (EC 1.1.1.2), encoded by k141_153752_1405_2619.

2-deoxy-D-ribose degradation I
- deoxyribose-5-phosphate <-> Acetaldehyde + Glyceraldehyde3-phosphate in the cytosol. 2-deoxy-D-ribose-5-phosphate acetaldehyde-lyase (D-glyceraldehyde-3-phosphate-forming) (EC 4.1.2.4), encoded by k141_249701_1312_1953.

TCA cycle IV (2-oxoglutarate decarboxylase)
- L-Malate <-> H2O + Fumarate in the cytosol. (S)-malate hydro-lyase (fumarate-forming) (EC 4.2.1.2), encoded by k141_233957_2918_1548.

pyruvate fermentation to propanoate I
- L-Malate <-> H2O + Fumarate in the cytosol. (S)-malate hydro-lyase (fumarate-forming) (EC 4.2.1.2), encoded by k141_233957_2918_1548.

reductive TCA cycle I
- L-Malate <-> H2O + Fumarate in the cytosol. (S)-malate hydro-lyase (fumarate-forming) (EC 4.2.1.2), encoded by k141_233957_2918_1548.

incomplete reductive TCA cycle
- L-Malate <-> H2O + Fumarate in the cytosol. (S)-malate hydro-lyase (fumarate-forming) (EC 4.2.1.2), encoded by k141_233957_2918_1548.

reductive TCA cycle II
- L-Malate <-> H2O + Fumarate in the cytosol. (S)-malate hydro-lyase (fumarate-forming) (EC 4.2.1.2), encoded by k141_233957_2918_1548.

partial TCA cycle (obligate autotrophs)
- L-Malate <-> H2O + Fumarate in the cytosol. (S)-malate hydro-lyase (fumarate-forming) (EC 4.2.1.2), encoded by k141_233957_2918_1548.

TCA cycle V (2-oxoglutarate synthase)
- L-Malate <-> H2O + Fumarate in the cytosol. (S)-malate hydro-lyase (fumarate-forming) (EC 4.2.1.2), encoded by k141_233957_2918_1548.